MapMan bin: Chromatin organisation > chromatin structure > structure modulation > regulatory factor (DEK)
Species: Triticum turgidum
Database: MapMan bin assignment (PLAZA 5.0)
Identifier: 12.1.4.1
Parent bin: Chromatin organisation > chromatin structure > structure modulation

Genes assigned to this bin (5):
TRITD4Av1G132790, TRITD3Bv1G240020, TRITD4Bv1G069590, TRITD3Av1G248490, TRITD3Bv1G004830
